# Protein modification > lipidation > glycophosphatidylinositol (GPI) anchor addition > GPI pre-assembly

Organism: Allium sativum
Source: MapMan bin assignment (PLAZA 5.0)

Protein modification > lipidation > glycophosphatidylinositol (GPI) anchor addition > GPI pre-assembly > GPI N-acetylglucosamine transferase complex (9):
Asa0G00547, Asa0G03174, Asa0G03948, Asa1G00486, Asa1G00697, Asa2G03061, Asa2G04579, Asa3G03379, Asa4G04149

Protein modification > lipidation > glycophosphatidylinositol (GPI) anchor addition > GPI pre-assembly > mannosyltransferase-I complex (4):
- Asa6G02533
- Asa7G03906
- Asa7G03908
- Asa7G04956

Protein modification > lipidation > glycophosphatidylinositol (GPI) anchor addition > GPI pre-assembly > mannosyltransferase-II (PIG-V) (1):
Asa8G04613

Protein modification > lipidation > glycophosphatidylinositol (GPI) anchor addition > GPI pre-assembly > mannosyltransferase-III (PIG-B) (2):
Asa6G05073, Asa6G05074

Protein modification > lipidation > glycophosphatidylinositol (GPI) anchor addition > GPI pre-assembly > phosphoethanolamine transferase-II (PIG-F) (1):
- Asa2G03209

Protein modification > lipidation > glycophosphatidylinositol (GPI) anchor addition > GPI pre-assembly > phosphodiesterase (PIG-O) (1):
Asa8G03234

Identifier: 18.3.4.1
Parent bin: Protein modification > lipidation > glycophosphatidylinositol (GPI) anchor addition
Child terms with annotated genes: Protein modification > lipidation > glycophosphatidylinositol (GPI) anchor addition > GPI pre-assembly > GPI N-acetylglucosamine transferase complex (9); Protein modification > lipidation > glycophosphatidylinositol (GPI) anchor addition > GPI pre-assembly > mannosyltransferase-I complex (4); Protein modification > lipidation > glycophosphatidylinositol (GPI) anchor addition > GPI pre-assembly > mannosyltransferase-II (PIG-V) (1); Protein modification > lipidation > glycophosphatidylinositol (GPI) anchor addition > GPI pre-assembly > mannosyltransferase-III (PIG-B) (2); Protein modification > lipidation > glycophosphatidylinositol (GPI) anchor addition > GPI pre-assembly > phosphoethanolamine transferase-II (PIG-F) (1); Protein modification > lipidation > glycophosphatidylinositol (GPI) anchor addition > GPI pre-assembly > phosphodiesterase (PIG-O) (1)
